Pathway: DNA replication - Tenacibaculum pacificus
KEGG pathway tpac03030
Organism: Tenacibaculum pacificus (Prokaryotes > Bacteria > Bacteroidota > Tenacibaculum)
The steps and any description are KEGG's general ones. This genome's genes are matched to them by orthology.
Class: Genetic Information Processing > Replication and repair

A complex network of interacting proteins and enzymes is required for DNA replication. Generally, DNA replication follows a multistep enzymatic pathway. At the DNA replication fork, a DNA helicase (DnaB or MCM complex) precedes the DNA synthetic machinery and unwinds the duplex parental DNA in cooperation with the SSB or RPA. On the leading strand, replication occurs continuously in a 5 to 3 direction, whereas on the lagging strand, DNA replication occurs discontinuously by synthesis and joining of short Okazaki fragments. In prokaryotes, the leading strand replication apparatus consists of a DNA polymerase (pol III core), a sliding clamp (beta), and a clamp loader (gamma delta complex). The DNA primase (DnaG) is needed to form RNA primers. Normally, during replication of the lagging-strand DNA template, an RNA primer is removed either by an RNase H or by the 5 to 3 exonuclease activity of DNA pol I, and the DNA ligase joins the Okazaki fragments. In eukaryotes, three DNA polymerases (alpha, delta, and epsilon) have been identified. DNA primase forms a permanent complex with DNA polymerase alpha. PCNA and RFC function as a clamp and a clamp loader. FEN 1 and RNase H1 remove the RNA from the Okazaki fragments and DNA ligase I joins the DNA.

## Genes
* PG913_03570: 3'-5' exonuclease [K02342; EC 2.7.7.7]
* PG913_07010: exonuclease domain-containing protein [K02342; EC 2.7.7.7]
* dnaE (PG913_11345): DNA polymerase III subunit alpha [K02337; EC 2.7.7.7]
* dnaX (PG913_05950): DNA polymerase III subunit gamma/tau [K02343; EC 2.7.7.7]
* PG913_00570: DNA polymerase III subunit delta' [K02341; EC 2.7.7.7]
* holA (PG913_04280): DNA polymerase III subunit delta [K02340; EC 2.7.7.7]
* dnaN (PG913_03250): DNA polymerase III subunit beta [K02338; EC 2.7.7.7]
* dnaB (PG913_07055): replicative DNA helicase [K02314; EC 5.6.2.3]
* dnaG (PG913_02290): DNA primase [K02316; EC 2.7.7.101]
* ssb (PG913_00475): single-stranded DNA-binding protein [K03111]
* ssb (PG913_11875): single-stranded DNA-binding protein [K03111]
* PG913_11315: ribonuclease HII [K03470; EC 3.1.26.4]
* polA (PG913_12295): DNA polymerase I [K02335; EC 2.7.7.7]
* ligA (PG913_04850): NAD-dependent DNA ligase LigA [K01972; EC 6.5.1.2]
